Cell wall organisation > cellulose > cellulose synthase complex (CSC) > CSC components > cellulose synthase (CesA)
Brassica napus, MapMan bin assignment (PLAZA 5.0)

Identifier: 21.1.1.1.1
Parent bin: Cell wall organisation > cellulose > cellulose synthase complex (CSC) > CSC components

Genes assigned to this bin (25):
A01p00330, A01p05960, A02p04180, A02p43450, A03p02200, A03p04300, A03p08360, A03p51520, A03p61360, A05p38370, A06p31540, A06p47520, A09p08810, C01p00470, C01p06570, C02p02200, C02p63540, C03p02540, C03p04750, C03p09750, C03p61420, C07p26650, C07p49970, C07p59210, C09p10110
